Organism: Ostreibacterium oceani. Proteins placed by automatic annotation (unreviewed entries).

Sub-pathway: menaquinol from 1,4-dihydroxy-2-naphthoate
Step 2 of 2: demethylmenaquinone methyltransferase (EC 2.1.1.163); 2-methoxy-6-polyprenyl-1,4-benzoquinol methylase (EC 2.1.1.201). Genes: ubiE (GCU85_05790, A0A6N7EUK4)
  a 2-demethylmenaquinol + S-adenosyl-L-methionine = a menaquinol + S-adenosyl-L-homocysteine + H(+) [RHEA:42640]
  a 2-methoxy-6-(all-trans-polyprenyl)benzene-1,4-diol + S-adenosyl-L-methionine = a 5-methoxy-2-methyl-3-(all-trans-polyprenyl)benzene-1,4-diol + S-adenosyl-L-homocysteine + H(+) [RHEA:28286]

Pathway: menaquinone biosynthesis (quinol/quinone metabolism) in Ostreibacterium oceani.
